# Porphyrin metabolism - Frondihabitans sucicola
KEGG pathway fsb00860
Organism: Frondihabitans sucicola (Prokaryotes > Bacteria > Actinomycetota > Frondihabitans)
The steps and any description are KEGG's general ones. This genome's genes are matched to them by orthology.
Class: Metabolism > Metabolism of cofactors and vitamins

Heme biosynthesis, plants and bacteria, glutamate => heme (module M00121, partly present)
Step 1: L-Glutamate => L-Glutamyl-tRNA(Glu). tRNA(Glu) + L-Glutamate + ATP <=> L-Glutamyl-tRNA(Glu) + Diphosphate + AMP (R05578, EC 6.1.1.17). Catalysed by glutamyl-tRNA synthetase: gltX (GCM10025867_15290).
Step 2: L-Glutamyl-tRNA(Glu) => (S)-4-Amino-5-oxopentanoate. L-Glutamyl-tRNA(Glu) + NADPH + H+ <=> (S)-4-Amino-5-oxopentanoate + tRNA(Glu) + NADP+ (R04109, EC 1.2.1.70). Catalysed by glutamyl-tRNA reductase: hemA (GCM10025867_10200).
Step 3: (S)-4-Amino-5-oxopentanoate => 5-Aminolevulinate. 5-Aminolevulinate <=> (S)-4-Amino-5-oxopentanoate (R02272, EC 5.4.3.8). Catalysed by glutamate-1-semialdehyde 2,1-aminomutase: hemL (GCM10025867_10340).
Step 4: 5-Aminolevulinate => Porphobilinogen. 2 5-Aminolevulinate <=> Porphobilinogen + 2 H2O (R00036, EC 4.2.1.24). Catalysed by porphobilinogen synthase: GCM10025867_10320.
Step 5: Porphobilinogen => Hydroxymethylbilane. 4 Porphobilinogen + H2O <=> Hydroxymethylbilane + 4 Ammonia (R00084, EC 2.5.1.61). Catalysed by hydroxymethylbilane synthase: hemC1 (GCM10025867_10300).
Step 6: Hydroxymethylbilane => Uroporphyrinogen III. Hydroxymethylbilane <=> Uroporphyrinogen III + H2O (R03165, EC 4.2.1.75). Catalysed by uroporphyrinogen III methyltransferase / synthase: GCM10025867_10310.
Step 7: Uroporphyrinogen III => Coproporphyrinogen III. Uroporphyrinogen III <=> Coproporphyrinogen III + 4 CO2 (R03197, EC 4.1.1.37). Catalysed by uroporphyrinogen decarboxylase: hemE (GCM10025867_10220).
Step 8: Coproporphyrinogen III => Protoporphyrinogen IX. Reaction R03220 or R06895. No gene is listed for this step.
Step 9: Protoporphyrinogen IX => Protoporphyrin. Protoporphyrinogen IX + 3 Oxygen <=> Protoporphyrin + 3 Hydrogen peroxide (R03222, EC 1.3.3.4). Catalysed by protoporphyrinogen/coproporphyrinogen III oxidase: GCM10025867_10230.
Step 10: Protoporphyrin => Heme. Protoporphyrin + Fe2+ <=> Heme + 2 H+ (R00310, EC 4.98.1.1). Catalysed by protoporphyrin/coproporphyrin ferrochelatase: hemH (GCM10025867_10290).

Heme biosynthesis, bacteria, glutamyl-tRNA => coproporphyrin III => heme (module M00926, partly present)
Step 1: L-Glutamyl-tRNA(Glu) => (S)-4-Amino-5-oxopentanoate. Reaction R04109 (hemA), as in step 2 of module M00121.
Step 2: (S)-4-Amino-5-oxopentanoate => 5-Aminolevulinate. Reaction R02272 (hemL), as in step 3 of module M00121.
Step 3: 5-Aminolevulinate => Porphobilinogen. Reaction R00036 (GCM10025867_10320), as in step 4 of module M00121.
Step 4: Porphobilinogen => Hydroxymethylbilane. Reaction R00084 (hemC1), as in step 5 of module M00121.
Step 5: Hydroxymethylbilane => Uroporphyrinogen III. Reaction R03165 (GCM10025867_10310), as in step 6 of module M00121.
Step 6: Uroporphyrinogen III => Coproporphyrinogen III. Reaction R03197 (hemE), as in step 7 of module M00121.
Step 7: Coproporphyrinogen III => Coproporphyrin III. Coproporphyrinogen III + 3 Oxygen <=> Coproporphyrin III + 3 Hydrogen peroxide (R04178, EC 1.3.3.15). Catalysed by protoporphyrinogen/coproporphyrinogen III oxidase: GCM10025867_10230.
Step 8: Coproporphyrin III => Fe-coproporphyrin III. Fe-coproporphyrin III + 2 H+ <=> Coproporphyrin III + Fe2+ (R11329, EC 4.99.1.9). Catalysed by protoporphyrin/coproporphyrin ferrochelatase: hemH.
Step 9: Fe-coproporphyrin III => Heme. Reaction R11522. No gene is listed for this step.

Further reactions
Uroporphyrinogen III => Precorrin 2. 2 S-Adenosyl-L-methionine + Uroporphyrinogen III <=> 2 S-Adenosyl-L-homocysteine + Precorrin 2 (R03194, EC 2.1.1.107). Catalysed by uroporphyrinogen III methyltransferase / synthase: GCM10025867_10310.
Uroporphyrinogen I => Coproporphyrinogen I. Uroporphyrinogen I <=> Coproporphyrinogen I + 4 CO2 (R04972, EC 4.1.1.37). Catalysed by uroporphyrinogen decarboxylase: hemE.
Protoporphyrin => Magnesium protoporphyrin. ATP + Protoporphyrin + Magnesium cation + H2O <=> ADP + Orthophosphate + Magnesium protoporphyrin + 2 H+ (R03877, EC 6.6.1.1). Catalysed by magnesium chelatase subunit I: GCM10025867_02360.
Heme => Heme O. Heme + H2O + trans,trans-Farnesyl diphosphate <=> Heme O + Diphosphate (R07411, EC 2.5.1.141). Catalysed by heme o synthase: ctaB (GCM10025867_28430).
Heme O => Heme A. Heme O + H2O + 2 Acceptor <=> Heme A + 2 Reduced acceptor (R07412, EC 1.17.99.9). Catalysed by heme a synthase: GCM10025867_28410.
Heme => Biliverdin + Fe2+. Heme + 6 Reduced ferredoxin + 3 Oxygen + 6 H+ <=> Biliverdin + Fe2+ + CO + 6 Oxidized ferredoxin + 3 H2O (R11579, EC 1.14.15.20). Catalysed by heme oxygenase (biliverdin-producing, ferredoxin): GCM10025867_05790.
